Clusters of the STRING functional association network
Organism: Ooceraea biroi

Mixed, incl. Sulfate permease family, and Interleukin-7 signaling: DMN91_003834 (Uncharacterized protein); X777_15478 (X-linked retinitis pigmentosa GTPase regulator-like protein); X777_14651 (Uncharacterized protein); X777_14456 (Uncharacterized protein); X777_12695 (Sodium-independent sulfate anion transporter); X777_11712 (Putative inorganic phosphate cotransporter); DMN91_009901 (Uncharacterized protein); X777_10653 (Ankyrin repeat domain-containing protein); X777_10278 (Uncharacterized protein); X777_09206 (Uncharacterized protein); X777_09440 (Uncharacterized protein); X777_08601 (Endo/exonuclease/phosphatase domain-containing protein); X777_09805 (Sodium-independent sulfate anion transporter); X777_08145 (DDE Tnp4 domain-containing protein); X777_06644 (Uncharacterized protein); X777_06702 (Endo/exonuclease/phosphatase domain-containing protein); X777_04822 (Uncharacterized protein); DMN91_011098 (Sodium-independent sulfate anion transporter); X777_04180 (Uncharacterized protein); X777_03088 (Sodium-independent sulfate anion transporter); X777_03604 (RCC1 and BTB domain-containing protein); X777_02120 (Peroxidasin-like protein); X777_13424 (RNA-binding protein MEX3B); X777_14590 (Uncharacterized protein); X777_08156 (Uncharacterized protein); X777_03754 (Craniofacial development protein); X777_05151 (DDE_Tnp_1 domain-containing protein); X777_09370 (Sodium-independent sulfate anion transporter)
Mixed, incl. Sulfate permease family, and Interleukin-7 signaling: DMN91_003834 (Uncharacterized protein); X777_15478 (X-linked retinitis pigmentosa GTPase regulator-like protein); X777_14651 (Uncharacterized protein); X777_14456 (Uncharacterized protein); X777_12695 (Sodium-independent sulfate anion transporter); X777_11712 (Putative inorganic phosphate cotransporter); DMN91_009901 (Uncharacterized protein); X777_10653 (Ankyrin repeat domain-containing protein); X777_10278 (Uncharacterized protein); X777_09440 (Uncharacterized protein); X777_09805 (Sodium-independent sulfate anion transporter); X777_08145 (DDE Tnp4 domain-containing protein); X777_06644 (Uncharacterized protein); X777_04822 (Uncharacterized protein); DMN91_011098 (Sodium-independent sulfate anion transporter); X777_03088 (Sodium-independent sulfate anion transporter); X777_03604 (RCC1 and BTB domain-containing protein); X777_02120 (Peroxidasin-like protein); X777_13424 (RNA-binding protein MEX3B); X777_14590 (Uncharacterized protein); X777_08156 (Uncharacterized protein); X777_05151 (DDE_Tnp_1 domain-containing protein); X777_09370 (Sodium-independent sulfate anion transporter)
Mixed, incl. Sulfate permease family, and Regulator of chromosome condensation (RCC1) repeat: X777_15478 (X-linked retinitis pigmentosa GTPase regulator-like protein); X777_14651 (Uncharacterized protein); X777_12695 (Sodium-independent sulfate anion transporter); X777_11712 (Putative inorganic phosphate cotransporter); X777_10278 (Uncharacterized protein); X777_09440 (Uncharacterized protein); X777_09805 (Sodium-independent sulfate anion transporter); X777_06644 (Uncharacterized protein); DMN91_011098 (Sodium-independent sulfate anion transporter); X777_03088 (Sodium-independent sulfate anion transporter); X777_03604 (RCC1 and BTB domain-containing protein); X777_02120 (Peroxidasin-like protein); X777_14590 (Uncharacterized protein); X777_08156 (Uncharacterized protein); X777_09370 (Sodium-independent sulfate anion transporter)
Sulfate permease family, and Sialic acid metabolism: X777_12695 (Sodium-independent sulfate anion transporter); X777_11712 (Putative inorganic phosphate cotransporter); X777_10278 (Uncharacterized protein); X777_06644 (Uncharacterized protein); DMN91_011098 (Sodium-independent sulfate anion transporter)
GTP1/OBG, conserved site, and ZC3H15/TMA46 family, C-terminal: DMN91_005069 (Zinc finger CCCH domain-containing protein 15-like protein); DMN91_005890 (GTP-binding protein); DMN91_004517 (RWD domain-containing protein); DMN91_009374 (Developmentally-regulated GTP-binding protein); DMN91_007719 (RWD domain-containing protein)
STAS domain, and Negative regulation of gene silencing by RNA: X777_15478 (X-linked retinitis pigmentosa GTPase regulator-like protein); X777_09440 (Uncharacterized protein); X777_09805 (Sodium-independent sulfate anion transporter); X777_03088 (Sodium-independent sulfate anion transporter); X777_02120 (Peroxidasin-like protein)
Mixed, incl. AP endonuclease 1, and phosphatidylinositol-3,4,5-trisphosphate binding: X777_15136 (Uncharacterized protein); X777_12962 (Endo/exonuclease/phosphatase domain-containing protein); X777_15811 (Arf-GAP with Rho-GAP domain, ANK repeat and PH domain-containing prote); X777_15875 (Uncharacterized protein); DMN91_005076 (Centaurin-gamma-1A)
Zc3h12a-like Ribonuclease NYN domain, and Neuromedin U receptor: DMN91_003685 (Neuropeptides capa receptor); DMN91_000627 (Putative ribonuclease ZC3H12D); X777_05003 (Putative ribonuclease ZC3H12B); DMN91_006896 (NF-kappa-B inhibitor zeta); X777_15763 (Akirin)
Mixed, incl. DC-STAMP-like protein, and Calsequestrin: X777_15282 (DC-STAMP domain-containing protein); DMN91_012218 (Sulfatase-modifying factor); X777_12804 (Histone-lysine N-methyltransferase SETMAR); X777_05937 (Endoplasmic reticulum resident protein); X777_02452 (DC-STAMP domain-containing protein); X777_15000 (C2H2-type domain-containing protein)
RHOA GTPase cycle, and Small GTPase Rho: X777_16465 (GTP-binding protein GEM); X777_16463 (Uncharacterized protein); X777_16503 (Actin-binding protein anillin); DMN91_005373 (Ras-related C3 botulinum toxin substrate); DMN91_003764 (Rho GTPase-activating protein); DMN91_006418 (Cytoplasmic protein NCK1); X777_10660 (Serine/threonine-protein kinase N2); X777_11839 (Kelch-like ECH-associated protein); X777_11295 (Uncharacterized protein); X777_09906 (Ras GTPase-activating-like protein IQGAP1); DMN91_007858 (Rho guanine nucleotide exchange factor); X777_06848 (Ras-like GTP-binding protein Rho1); DMN91_012263 (Ras-like GTP-binding protein RhoL); X777_05007 (Dedicator of cytokinesis protein); X777_05888 (Rho GTPase-activating protein); X777_04343 (Dystrophin, isoform D); X777_04172 (Uncharacterized protein); X777_02959 (Formin-like protein); X777_03248 (Rho GDP-dissociation inhibitor); X777_04212 (Rho-related BTB domain-containing protein); DMN91_010439 (Guanine nucleotide-binding protein subunit alpha-like protein); DMN91_001338 (Active breakpoint cluster region-related protein); X777_02679 (Non-specific serine/threonine protein kinase); X777_01623 (Rho guanine nucleotide exchange factor); DMN91_007435 (Non-specific serine/threonine protein kinase); DMN91_007333 (Cdc42-like protein); X777_02958 (Uncharacterized protein); X777_01784 (Non-specific serine/threonine protein kinase); X777_03252 (Ras-related protein Rac1); X777_02303 (Protein kinase C); X777_00822 (A-kinase anchor protein); X777_02136 (Rho-associated protein kinase); X777_00801 (Citron Rho-interacting kinase); X777_01242 (Protein still life, isoform SIF type); X777_01240 (Protein still life, isoforms C/SIF type); X777_01347 (Rho guanine nucleotide exchange factor); DMN91_011040 (ARF GTPase-activating protein GIT1); X777_16856 (FH2 domain-containing protein); DMN91_011145 (Cdc42-like protein); DMN91_008443 (Rho-related GTP-binding protein RhoU); X777_01241 (Protein still life, isoform SIF type); DMN91_006556 (Rho GTPase-activating protein); X777_14392 (Uncharacterized protein); X777_16078 (STE20-like serine/threonine-protein kinase); X777_13419 (Myosin-IXa); DMN91_011208 (Serine/threonine-protein kinase Genghis Khan); X777_14391 (Uncharacterized protein); X777_04687 (GTP-binding protein REM); X777_04685 (Uncharacterized protein); X777_16432 (Diaphanous-like protein); X777_16433 (Rhophilin-2)
RHOA GTPase cycle, and Small GTPase Rho: X777_16465 (GTP-binding protein GEM); X777_16463 (Uncharacterized protein); X777_16503 (Actin-binding protein anillin); DMN91_005373 (Ras-related C3 botulinum toxin substrate); DMN91_003764 (Rho GTPase-activating protein); DMN91_006418 (Cytoplasmic protein NCK1); X777_11295 (Uncharacterized protein); X777_09906 (Ras GTPase-activating-like protein IQGAP1); DMN91_007858 (Rho guanine nucleotide exchange factor); X777_06848 (Ras-like GTP-binding protein Rho1); DMN91_012263 (Ras-like GTP-binding protein RhoL); X777_05888 (Rho GTPase-activating protein); X777_04343 (Dystrophin, isoform D); X777_04172 (Uncharacterized protein); X777_02959 (Formin-like protein); X777_03248 (Rho GDP-dissociation inhibitor); DMN91_010439 (Guanine nucleotide-binding protein subunit alpha-like protein); DMN91_001338 (Active breakpoint cluster region-related protein); X777_02679 (Non-specific serine/threonine protein kinase); X777_01623 (Rho guanine nucleotide exchange factor); DMN91_007435 (Non-specific serine/threonine protein kinase); DMN91_007333 (Cdc42-like protein); X777_02958 (Uncharacterized protein); X777_01784 (Non-specific serine/threonine protein kinase); X777_03252 (Ras-related protein Rac1); X777_02303 (Protein kinase C); X777_00822 (A-kinase anchor protein); X777_02136 (Rho-associated protein kinase); X777_00801 (Citron Rho-interacting kinase); X777_01242 (Protein still life, isoform SIF type); X777_01240 (Protein still life, isoforms C/SIF type); X777_01347 (Rho guanine nucleotide exchange factor); DMN91_011040 (ARF GTPase-activating protein GIT1); X777_16856 (FH2 domain-containing protein); DMN91_011145 (Cdc42-like protein); DMN91_008443 (Rho-related GTP-binding protein RhoU); X777_01241 (Protein still life, isoform SIF type); DMN91_006556 (Rho GTPase-activating protein); X777_14392 (Uncharacterized protein); X777_13419 (Myosin-IXa); DMN91_011208 (Serine/threonine-protein kinase Genghis Khan); X777_14391 (Uncharacterized protein); X777_04687 (GTP-binding protein REM); X777_04685 (Uncharacterized protein); X777_16432 (Diaphanous-like protein); X777_16433 (Rhophilin-2)
Mixed, incl. Small GTPase Rho, and Ephrin signaling: X777_16465 (GTP-binding protein GEM); X777_16463 (Uncharacterized protein); X777_16503 (Actin-binding protein anillin); DMN91_005373 (Ras-related C3 botulinum toxin substrate); DMN91_003764 (Rho GTPase-activating protein); DMN91_006418 (Cytoplasmic protein NCK1); X777_11295 (Uncharacterized protein); X777_09906 (Ras GTPase-activating-like protein IQGAP1); DMN91_007858 (Rho guanine nucleotide exchange factor); X777_06848 (Ras-like GTP-binding protein Rho1); DMN91_012263 (Ras-like GTP-binding protein RhoL); X777_05888 (Rho GTPase-activating protein); X777_04343 (Dystrophin, isoform D); X777_04172 (Uncharacterized protein); X777_03248 (Rho GDP-dissociation inhibitor); DMN91_010439 (Guanine nucleotide-binding protein subunit alpha-like protein); DMN91_001338 (Active breakpoint cluster region-related protein); X777_02679 (Non-specific serine/threonine protein kinase); X777_01623 (Rho guanine nucleotide exchange factor); DMN91_007435 (Non-specific serine/threonine protein kinase); DMN91_007333 (Cdc42-like protein); X777_01784 (Non-specific serine/threonine protein kinase); X777_03252 (Ras-related protein Rac1); X777_02303 (Protein kinase C); X777_00822 (A-kinase anchor protein); X777_02136 (Rho-associated protein kinase); X777_00801 (Citron Rho-interacting kinase); X777_01347 (Rho guanine nucleotide exchange factor); DMN91_011040 (ARF GTPase-activating protein GIT1); X777_16856 (FH2 domain-containing protein); DMN91_011145 (Cdc42-like protein); DMN91_008443 (Rho-related GTP-binding protein RhoU); DMN91_006556 (Rho GTPase-activating protein); X777_14392 (Uncharacterized protein); X777_13419 (Myosin-IXa); DMN91_011208 (Serine/threonine-protein kinase Genghis Khan); X777_14391 (Uncharacterized protein); X777_04687 (GTP-binding protein REM); X777_04685 (Uncharacterized protein)
Mixed, incl. Small GTPase Rho, and Ephrin signaling: X777_16503 (Actin-binding protein anillin); DMN91_005373 (Ras-related C3 botulinum toxin substrate); DMN91_003764 (Rho GTPase-activating protein); DMN91_006418 (Cytoplasmic protein NCK1); X777_09906 (Ras GTPase-activating-like protein IQGAP1); X777_06848 (Ras-like GTP-binding protein Rho1); DMN91_012263 (Ras-like GTP-binding protein RhoL); X777_05888 (Rho GTPase-activating protein); X777_04343 (Dystrophin, isoform D); X777_04172 (Uncharacterized protein); X777_03248 (Rho GDP-dissociation inhibitor); DMN91_010439 (Guanine nucleotide-binding protein subunit alpha-like protein); DMN91_001338 (Active breakpoint cluster region-related protein); X777_02679 (Non-specific serine/threonine protein kinase); X777_01623 (Rho guanine nucleotide exchange factor); DMN91_007435 (Non-specific serine/threonine protein kinase); DMN91_007333 (Cdc42-like protein); X777_01784 (Non-specific serine/threonine protein kinase); X777_03252 (Ras-related protein Rac1); X777_00822 (A-kinase anchor protein); X777_02136 (Rho-associated protein kinase); X777_00801 (Citron Rho-interacting kinase); X777_01347 (Rho guanine nucleotide exchange factor); DMN91_011040 (ARF GTPase-activating protein GIT1); X777_16856 (FH2 domain-containing protein); DMN91_011145 (Cdc42-like protein); DMN91_008443 (Rho-related GTP-binding protein RhoU); DMN91_006556 (Rho GTPase-activating protein); X777_14392 (Uncharacterized protein); X777_13419 (Myosin-IXa); DMN91_011208 (Serine/threonine-protein kinase Genghis Khan); X777_14391 (Uncharacterized protein)
Mixed, incl. Small GTPase Rho, and Ephrin signaling: DMN91_005373 (Ras-related C3 botulinum toxin substrate); DMN91_003764 (Rho GTPase-activating protein); DMN91_006418 (Cytoplasmic protein NCK1); X777_09906 (Ras GTPase-activating-like protein IQGAP1); X777_06848 (Ras-like GTP-binding protein Rho1); DMN91_012263 (Ras-like GTP-binding protein RhoL); X777_05888 (Rho GTPase-activating protein); X777_04343 (Dystrophin, isoform D); X777_03248 (Rho GDP-dissociation inhibitor); DMN91_010439 (Guanine nucleotide-binding protein subunit alpha-like protein); DMN91_001338 (Active breakpoint cluster region-related protein); X777_02679 (Non-specific serine/threonine protein kinase); X777_01623 (Rho guanine nucleotide exchange factor); DMN91_007435 (Non-specific serine/threonine protein kinase); DMN91_007333 (Cdc42-like protein); X777_01784 (Non-specific serine/threonine protein kinase); X777_03252 (Ras-related protein Rac1); X777_00822 (A-kinase anchor protein); X777_02136 (Rho-associated protein kinase); X777_01347 (Rho guanine nucleotide exchange factor); DMN91_011040 (ARF GTPase-activating protein GIT1); DMN91_011145 (Cdc42-like protein); DMN91_008443 (Rho-related GTP-binding protein RhoU); DMN91_006556 (Rho GTPase-activating protein); X777_13419 (Myosin-IXa)
Mixed, incl. Ephrin signaling, and Small GTPase Rho: DMN91_005373 (Ras-related C3 botulinum toxin substrate); DMN91_003764 (Rho GTPase-activating protein); DMN91_006418 (Cytoplasmic protein NCK1); X777_09906 (Ras GTPase-activating-like protein IQGAP1); X777_06848 (Ras-like GTP-binding protein Rho1); DMN91_012263 (Ras-like GTP-binding protein RhoL); X777_05888 (Rho GTPase-activating protein); X777_03248 (Rho GDP-dissociation inhibitor); DMN91_001338 (Active breakpoint cluster region-related protein); X777_02679 (Non-specific serine/threonine protein kinase); X777_01623 (Rho guanine nucleotide exchange factor); DMN91_007435 (Non-specific serine/threonine protein kinase); X777_01784 (Non-specific serine/threonine protein kinase); X777_03252 (Ras-related protein Rac1); DMN91_011040 (ARF GTPase-activating protein GIT1); DMN91_008443 (Rho-related GTP-binding protein RhoU); DMN91_006556 (Rho GTPase-activating protein); X777_13419 (Myosin-IXa)
Ephrin signaling, and Small GTPase Rho: DMN91_005373 (Ras-related C3 botulinum toxin substrate); DMN91_006418 (Cytoplasmic protein NCK1); X777_09906 (Ras GTPase-activating-like protein IQGAP1); DMN91_012263 (Ras-like GTP-binding protein RhoL); X777_02679 (Non-specific serine/threonine protein kinase); X777_01623 (Rho guanine nucleotide exchange factor); DMN91_007435 (Non-specific serine/threonine protein kinase); X777_01784 (Non-specific serine/threonine protein kinase); X777_03252 (Ras-related protein Rac1); DMN91_011040 (ARF GTPase-activating protein GIT1); X777_13419 (Myosin-IXa)
Small GTPase Rho, and P21-Rho-binding domain: DMN91_005373 (Ras-related C3 botulinum toxin substrate); DMN91_012263 (Ras-like GTP-binding protein RhoL); DMN91_007435 (Non-specific serine/threonine protein kinase); X777_03252 (Ras-related protein Rac1); X777_13419 (Myosin-IXa)
Ephrin signaling: DMN91_006418 (Cytoplasmic protein NCK1); X777_02679 (Non-specific serine/threonine protein kinase); X777_01623 (Rho guanine nucleotide exchange factor); X777_01784 (Non-specific serine/threonine protein kinase); DMN91_011040 (ARF GTPase-activating protein GIT1)
Rho (Ras homology) subfamily of Ras-like small GTPases, and Negative regulation of endocytic recycling: DMN91_003764 (Rho GTPase-activating protein); X777_06848 (Ras-like GTP-binding protein Rho1); X777_03248 (Rho GDP-dissociation inhibitor); DMN91_001338 (Active breakpoint cluster region-related protein); DMN91_008443 (Rho-related GTP-binding protein RhoU)
Cdc42, and ARHGEF1-like, PH domain: X777_04343 (Dystrophin, isoform D); DMN91_010439 (Guanine nucleotide-binding protein subunit alpha-like protein); DMN91_007333 (Cdc42-like protein); X777_00822 (A-kinase anchor protein); X777_01347 (Rho guanine nucleotide exchange factor); DMN91_011145 (Cdc42-like protein)
Domain found in NIK1-like kinases, mouse citron and yeast ROM1, ROM2, and Anillin homology domain: X777_16503 (Actin-binding protein anillin); X777_04172 (Uncharacterized protein); X777_00801 (Citron Rho-interacting kinase); X777_16856 (FH2 domain-containing protein); DMN91_011208 (Serine/threonine-protein kinase Genghis Khan)
tRNA aminoacylation, and Fatty acid amide hydrolase activity: X777_00234 (Phenylalanyl-tRNA synthetase alpha chain B); X777_16601 (Putative glutamyl-tRNA(Gln) amidotransferase subunit B, mitochondrial); X777_16350 (Alanyl-tRNA synthetase, mitochondrial); X777_15359 (Valyl-tRNA synthetase); X777_16619 (Asparaginyl-tRNA synthetase, cytoplasmic); X777_13832 (Alanyl-tRNA synthetase, cytoplasmic); X777_13834 (Aspartyl-tRNA synthetase, mitochondrial); X777_12612 (Putative tyrosyl-tRNA synthetase, mitochondrial); DMN91_001420 (Leucine-rich repeat-containing protein); X777_12425 (Uncharacterized protein); X777_12613 (Tyrosine--tRNA ligase); DMN91_012536 (Asparagine synthetase domain-containing protein); X777_09692 (Isoleucyl-tRNA synthetase, cytoplasmic); X777_10324 (Putative phenylalanyl-tRNA synthetase, mitochondrial); X777_10362 (Putative ATP-dependent RNA helicase spindle-E); DMN91_007168 (Threonyl-tRNA synthetase, cytoplasmic); X777_09094 (Putative asparaginyl-tRNA synthetase, mitochondrial); X777_08073 (Methionyl-tRNA synthetase, mitochondrial); X777_09229 (Seryl-tRNA synthetase, mitochondrial); X777_09259 (Adipocyte plasma membrane-associated protein); X777_07288 (Putative phenylalanyl-tRNA synthetase beta chain); X777_08542 (L-asparaginase); X777_05600 (Putative arginyl-tRNA synthetase, cytoplasmic); X777_06041 (Fatty-acid amide hydrolase); X777_05122 (Polyribonucleotide nucleotidyltransferase 1, mitochondrial); DMN91_006814 (Fatty-acid amide hydrolase); X777_05253 (Putative leucyl-tRNA synthetase, mitochondrial); X777_05599 (Leucyl-tRNA synthetase, cytoplasmic); DMN91_010859 (Putative glutamyl-tRNA synthetase, mitochondrial); DMN91_002660 (Putative arginyl-tRNA synthetase, mitochondrial); X777_02251 (Tetratricopeptide repeat protein); X777_02685 (Putative methyltransferase TARBP1); DMN91_002487 (Seryl-tRNA synthetase, cytoplasmic); DMN91_011793 (Eukaryotic translation elongation factor 1 epsilon-1); DMN91_011709 (Putative prolyl-tRNA synthetase, mitochondrial); X777_01945 (Putative phenylalanyl-tRNA synthetase alpha chain); DMN91_006004 (Serine/threonine-protein phosphatase 6 regulatory ankyrin repeat subun); DMN91_005996 (Tryptophanyl-tRNA synthetase, mitochondrial); X777_14859 (Bifunctional aminoacyl-tRNA synthetase); X777_14683 (Putative aminoacyl tRNA synthase complex-interacting multifunctional p); X777_15888 (CTP synthase); X777_15790 (Fatty-acid amide hydrolase); X777_13464 (Seryl-tRNA synthetase, mitochondrial); DMN91_009599 (Cysteinyl-tRNA synthetase, mitochondrial); gatA (Glutamyl-tRNA(Gln) amidotransferase subunit A, mitochondrial); DMN91_002212 (Tryptophanyl-tRNA synthetase, cytoplasmic); X777_13443 (Methionyl-tRNA synthetase, cytoplasmic); X777_07798 (Aspartyl-tRNA synthetase, cytoplasmic); DMN91_005082 (Cysteinyl-tRNA synthetase, cytoplasmic); DMN91_012924 (Uncharacterized protein); X777_07364 (Histidyl-tRNA synthetase, cytoplasmic); X777_09417 (Tyrosine--tRNA ligase); DMN91_003472 (Glycyl-tRNA synthetase); DMN91_004103 (Isoleucyl-tRNA synthetase, mitochondrial); X777_04614 (Putative glutaminyl-tRNA synthetase)
tRNA aminoacylation, and Fatty acid amide hydrolase activity: X777_00234 (Phenylalanyl-tRNA synthetase alpha chain B); X777_16601 (Putative glutamyl-tRNA(Gln) amidotransferase subunit B, mitochondrial); X777_16350 (Alanyl-tRNA synthetase, mitochondrial); X777_15359 (Valyl-tRNA synthetase); X777_16619 (Asparaginyl-tRNA synthetase, cytoplasmic); X777_13832 (Alanyl-tRNA synthetase, cytoplasmic); X777_13834 (Aspartyl-tRNA synthetase, mitochondrial); X777_12612 (Putative tyrosyl-tRNA synthetase, mitochondrial); DMN91_001420 (Leucine-rich repeat-containing protein); X777_12613 (Tyrosine--tRNA ligase); DMN91_012536 (Asparagine synthetase domain-containing protein); X777_09692 (Isoleucyl-tRNA synthetase, cytoplasmic); X777_10324 (Putative phenylalanyl-tRNA synthetase, mitochondrial); X777_10362 (Putative ATP-dependent RNA helicase spindle-E); DMN91_007168 (Threonyl-tRNA synthetase, cytoplasmic); X777_09094 (Putative asparaginyl-tRNA synthetase, mitochondrial); X777_08073 (Methionyl-tRNA synthetase, mitochondrial); X777_09229 (Seryl-tRNA synthetase, mitochondrial); X777_07288 (Putative phenylalanyl-tRNA synthetase beta chain); X777_08542 (L-asparaginase); X777_05600 (Putative arginyl-tRNA synthetase, cytoplasmic); X777_06041 (Fatty-acid amide hydrolase); DMN91_006814 (Fatty-acid amide hydrolase); X777_05253 (Putative leucyl-tRNA synthetase, mitochondrial); X777_05599 (Leucyl-tRNA synthetase, cytoplasmic); DMN91_010859 (Putative glutamyl-tRNA synthetase, mitochondrial); DMN91_002660 (Putative arginyl-tRNA synthetase, mitochondrial); X777_02685 (Putative methyltransferase TARBP1); DMN91_002487 (Seryl-tRNA synthetase, cytoplasmic); DMN91_011793 (Eukaryotic translation elongation factor 1 epsilon-1); DMN91_011709 (Putative prolyl-tRNA synthetase, mitochondrial); X777_01945 (Putative phenylalanyl-tRNA synthetase alpha chain); DMN91_006004 (Serine/threonine-protein phosphatase 6 regulatory ankyrin repeat subun); DMN91_005996 (Tryptophanyl-tRNA synthetase, mitochondrial); X777_14859 (Bifunctional aminoacyl-tRNA synthetase); X777_14683 (Putative aminoacyl tRNA synthase complex-interacting multifunctional p); X777_15790 (Fatty-acid amide hydrolase); X777_13464 (Seryl-tRNA synthetase, mitochondrial); DMN91_009599 (Cysteinyl-tRNA synthetase, mitochondrial); gatA (Glutamyl-tRNA(Gln) amidotransferase subunit A, mitochondrial); DMN91_002212 (Tryptophanyl-tRNA synthetase, cytoplasmic); X777_13443 (Methionyl-tRNA synthetase, cytoplasmic); X777_07798 (Aspartyl-tRNA synthetase, cytoplasmic); DMN91_005082 (Cysteinyl-tRNA synthetase, cytoplasmic); X777_07364 (Histidyl-tRNA synthetase, cytoplasmic); X777_09417 (Tyrosine--tRNA ligase); DMN91_003472 (Glycyl-tRNA synthetase); DMN91_004103 (Isoleucyl-tRNA synthetase, mitochondrial); X777_04614 (Putative glutaminyl-tRNA synthetase)
tRNA Aminoacylation: X777_00234 (Phenylalanyl-tRNA synthetase alpha chain B); X777_16350 (Alanyl-tRNA synthetase, mitochondrial); X777_15359 (Valyl-tRNA synthetase); X777_13832 (Alanyl-tRNA synthetase, cytoplasmic); X777_13834 (Aspartyl-tRNA synthetase, mitochondrial); X777_12612 (Putative tyrosyl-tRNA synthetase, mitochondrial); DMN91_001420 (Leucine-rich repeat-containing protein); X777_12613 (Tyrosine--tRNA ligase); X777_09692 (Isoleucyl-tRNA synthetase, cytoplasmic); X777_10324 (Putative phenylalanyl-tRNA synthetase, mitochondrial); X777_10362 (Putative ATP-dependent RNA helicase spindle-E); DMN91_007168 (Threonyl-tRNA synthetase, cytoplasmic); X777_08073 (Methionyl-tRNA synthetase, mitochondrial); X777_09229 (Seryl-tRNA synthetase, mitochondrial); X777_07288 (Putative phenylalanyl-tRNA synthetase beta chain); X777_05600 (Putative arginyl-tRNA synthetase, cytoplasmic); X777_05253 (Putative leucyl-tRNA synthetase, mitochondrial); X777_05599 (Leucyl-tRNA synthetase, cytoplasmic); DMN91_010859 (Putative glutamyl-tRNA synthetase, mitochondrial); DMN91_002660 (Putative arginyl-tRNA synthetase, mitochondrial); X777_02685 (Putative methyltransferase TARBP1); DMN91_002487 (Seryl-tRNA synthetase, cytoplasmic); DMN91_011793 (Eukaryotic translation elongation factor 1 epsilon-1); DMN91_011709 (Putative prolyl-tRNA synthetase, mitochondrial); X777_01945 (Putative phenylalanyl-tRNA synthetase alpha chain); DMN91_006004 (Serine/threonine-protein phosphatase 6 regulatory ankyrin repeat subun); DMN91_005996 (Tryptophanyl-tRNA synthetase, mitochondrial); X777_14859 (Bifunctional aminoacyl-tRNA synthetase); X777_14683 (Putative aminoacyl tRNA synthase complex-interacting multifunctional p); X777_13464 (Seryl-tRNA synthetase, mitochondrial); DMN91_009599 (Cysteinyl-tRNA synthetase, mitochondrial); DMN91_002212 (Tryptophanyl-tRNA synthetase, cytoplasmic); X777_13443 (Methionyl-tRNA synthetase, cytoplasmic); X777_07798 (Aspartyl-tRNA synthetase, cytoplasmic); DMN91_005082 (Cysteinyl-tRNA synthetase, cytoplasmic); X777_07364 (Histidyl-tRNA synthetase, cytoplasmic); X777_09417 (Tyrosine--tRNA ligase); DMN91_003472 (Glycyl-tRNA synthetase); DMN91_004103 (Isoleucyl-tRNA synthetase, mitochondrial); X777_04614 (Putative glutaminyl-tRNA synthetase)
